Organism: Chakrabartyella piscis BP5G, genome GCF_030067835.1 (Clostridia); 4 of 18 orthologous groups of one pathway present.

- VirB4, Type IV secretion system ATPase VirB4 (COG3451): MJY40_RS05755 (WP_317854267.1, 602 aa), MJY40_RS11560 (WP_317854395.1, 505 aa), MJY40_RS11625 (WP_317854405.1, 533 aa), MJY40_RS12920 (WP_317854616.1, 270 aa), MJY40_RS13675 (WP_317854750.1, 607 aa)
- VirB11, Type IV secretion system ATPase VirB11/Archaellum biosynthesis ATPase ArlI/FlaI (COG0630): MJY40_RS00450 (WP_317855131.1, 494 aa), MJY40_RS13770 (WP_317856459.1, 461 aa)
- VirD4, Type IV secretion/DNA transfer system ATPase VirD4/TraG/TraD (COG3505): MJY40_RS05805 (WP_317856420.1, 571 aa), MJY40_RS10840 (WP_317856449.1, 571 aa), MJY40_RS12160 (WP_317856454.1, 571 aa), MJY40_RS12880 (WP_317856455.1, 571 aa), MJY40_RS13620 (WP_317854739.1, 614 aa)
- TraF, Type IV secretion/DNA transfer system protease TraF (COG4959): MJY40_RS01585 (WP_317855333.1, 169 aa)
Not found in this genome: VirB1 (COG6031), VirB2 (COG3838), VirB3 (COG3702), VirB5 (COG6032), VirB6 (COG3704), VirB7 (COG6033), VirB8 (COG3736), VirB9 (COG3504), VirB10 (COG2948), VirD2 (COG3843), VirJ (COG3946), TrbD (COG5268), TrbF (COG3701), TrbL (COG3846)

Pathway or system: Type IV secretion system.
